A KEGG organism pathway
Organism: Hydrogenovibrio crunogenus (Prokaryotes > Bacteria > other Gammaproteobacteria > Hydrogenovibrio)
Genes are placed on KEGG's reference pathway by orthology. The organism may not use every step.
Only part of this genome's gene assignments is listed here.

## Genes
- Tcr_1239: DNA ligase, NAD-dependent [K01972; EC 6.5.1.2]
- Tcr_1360: primary replicative DNA helicase [K02314; EC 5.6.2.3]
- Tcr_1807: DNA primase [K02316; EC 2.7.7.101]
- Tcr_0044: DNA polymerase I [K02335; EC 2.7.7.7]
- Tcr_1115: DNA polymerase III, alpha subunit [K02337; EC 2.7.7.7]
- Tcr_0002: DNA polymerase III, beta subunit [K02338; EC 2.7.7.7]
- Tcr_1749: DNA polymerase III, chi subunit [K02339; EC 2.7.7.7]
- Tcr_0481: DNA polymerase III, delta subunit [K02340; EC 2.7.7.7]
- Tcr_0719: DNA polymerase III, delta prime subunit [K02341; EC 2.7.7.7]
- Tcr_0218: Exonuclease [K02342; EC 2.7.7.7]
- Tcr_0930: DNA polymerase III, epsilon subunit [K02342; EC 2.7.7.7]
- Tcr_1120: Exonuclease [K02342; EC 2.7.7.7]
- Tcr_1713: conserved hypothetical protein containing exonuclease domain [K02342; EC 2.7.7.7]
- Tcr_0529: DNA polymerase III, tau subunit [K02343; EC 2.7.7.7]
- Tcr_0327: single-strand binding protein [K03111]
- Tcr_0928: RNase HI [K03469; EC 3.1.26.4]
- Tcr_1272: RNase HII [K03470; EC 3.1.26.4]

The pathway described above: DNA replication - Hydrogenovibrio crunogenus
KEGG pathway tcx03030
Class: Genetic Information Processing > Replication and repair

A complex network of interacting proteins and enzymes is required for DNA replication. Generally, DNA replication follows a multistep enzymatic pathway. At the DNA replication fork, a DNA helicase (DnaB or MCM complex) precedes the DNA synthetic machinery and unwinds the duplex parental DNA in cooperation with the SSB or RPA. On the leading strand, replication occurs continuously in a 5 to 3 direction, whereas on the lagging strand, DNA replication occurs discontinuously by synthesis and joining of short Okazaki fragments. In prokaryotes, the leading strand replication apparatus consists of a DNA polymerase (pol III core), a sliding clamp (beta), and a clamp loader (gamma delta complex). The DNA primase (DnaG) is needed to form RNA primers. Normally, during replication of the lagging-strand DNA template, an RNA primer is removed either by an RNase H or by the 5 to 3 exonuclease activity of DNA pol I, and the DNA ligase joins the Okazaki fragments. In eukaryotes, three DNA polymerases (alpha, delta, and epsilon) have been identified. DNA primase forms a permanent complex with DNA polymerase alpha. PCNA and RFC function as a clamp and a clamp loader. FEN 1 and RNase H1 remove the RNA from the Okazaki fragments and DNA ligase I joins the DNA.
